Glutathione metabolism in Treponema paraluiscuniculi (strain Cuniculi A)
Subsystem of Path2Models BMID000000141615, a genome-scale metabolic model of Treponema paraluiscuniculi (strain Cuniculi A). It holds 2 reactions and 4 genes.
The model assigns no subsystems; reactions are grouped by the KEGG pathway of their KEGG reaction, so a group may be only a fragment of its pathway. Arrows are two-way because the pipeline did not curate directions.

1. 6-phospho-D-gluconate:NADP+ 2-oxidoreductase (decarboxylating), EC 1.1.1.-, 1.1.1.44
   CO(2) + D-ribulose 5-phosphate(2-) + NADPH ⇌ 6-phosphonatooxy-D-gluconate + NADP(+)  (intracellular)
   Genes: TPCCA_0331 or MetaCyc_GJC6_344_MONOMER

2. D-glucose-6-phosphate:NADP+ 1-oxidoreductase, EC 1.1.1.49
   H(+) + 6-O-phosphono-D-glucono-1,5-lactone + NADPH ⇌ NADP(+) + beta-D-glucose 6-phosphate(2-)  (intracellular)
   Genes: TPCCA_0478 or MetaCyc_GJC6_489_MONOMER